A KEGG organism pathway
Organism: Sarcophilus harrisii (Tasmanian devil) (Eukaryotes > Animals > Mammals > other Metatheria)
Genes are placed on KEGG's reference pathway by orthology. The organism may not use every step.

[Interactions and regulation (reference wiring, genes placed by orthology)]
- CD58 activates CD2.
- CLDN25 group (CLDN25, CLDN2, CLDN16, CLDN10, CLDN20, CLDN23, CLDN12, CLDN24, CLDN11, CLDN18, CLDN6, CLDN7, CLDN9, CLDN14, CLDN17, CLDN19, CLDN1, CLDN34, CLDN15, CLDN5, CLDN4, CLDN3, 100914556 [CLDN], 100917327 [CLDN], 100926163 [CLDN]) binds CLDN25 group.
- OCLN/100925944 [OCLN] binds OCLN/100925944 [OCLN].
- F11R binds F11R and the complex of ITGB2 + ITGAL.
- The complex of ITGB2 + ITGAL activates ICAM1.
- NECTIN3 binds NECTIN1.
- CD80 activates CD28, CTLA4 and CD274.
- CD86 activates CD28 and CTLA4.
- 100929908 [ICOSLG] activates ICOS, CD28 and CTLA4.
- CD274 activates CD80.
- SAHAI-01 group (SAHAI-01, SAHAI-12, 100926320 [MHC1], 100927947 [MHC1], 100928906 [MHC1], 100931105 [MHC1], 105749122 [MHC1], 105749124 [MHC1], 105749194 [MHC1], 105749195 [MHC1], 105749196 [MHC1], 105749197 [MHC1], 105750614 [MHC1]) activates CD8A/CD8B.
- ICAM1/ICAM2 activates the complex of ITGB2 + ITGAL.
- F11R binds JAM2 and JAM3.
- JAM3 binds JAM2 and JAM3.
- JAM2 binds JAM2 and JAM3.
- ESAM binds ESAM.
- CDH5 binds CDH5.
- ICAM2 binds the complex of ITGB2 + ITGAL and the complex of ITGB2 + ITGAM.
- The complex of ITGB2 + ITGAM activates ICAM1.
- JAM3 binds the complex of ITGB2 + ITGAM.
- CDH2 activates CDH2.
- L1CAM binds NCAM1/NCAM2 and L1CAM.
- NCAM1/NCAM2 binds NCAM1/NCAM2.
- CADM1 binds CADM1.
- NEGR1 binds NEGR1.
- NFASC binds the complex of CNTNAP1 + CNTN1.
- CNTN2 binds the complex of CNTNAP2 + CNTN2.
- NECTIN1 activates NECTIN1.
- CDH1 activates CDH1.
- 100918485 [MHC2] group (100918485 [MHC2], 100918744 [MHC2], 100922474 [MHC2], 100923003 [MHC2], 100925533 [MHC2], 100925801 [MHC2], 100930980 [MHC2]) activates CD4.
- CD274 activates PDCD1.
- CD40 binds CD40LG.
- NECTIN2/100917500 [NECTIN2] activates CD226.
- CD99/CD99L2/XG binds CD99/CD99L2/XG.
- The complex of ITGA9 + ITGB1 activates VCAM1.
- VCAM1 binds the complex of ITGB7 + ITGA4.
- JAM2 binds the complex of ITGB1 + ITGA4.
- The complex of ITGB1 + ITGA4 activates VCAM1.
- LRRC4C activates NTNG1.
- LRRC4 activates NTNG2.
- MPZ binds MPZ.
- MAG binds MAG.
- CDH1 binds CDH1.
- CDH2 binds CDH2.
- PDCD1LG2 activates PDCD1.
- ALCAM binds CD6.
- CD40LG activates CD40.
- CD28 activates CD80.
- CD58 binds CD2.
- JAM3 binds the complex of ITGB2 + ITGAM.
- SELP binds SELPLG.
- SELPLG activates SELP and SELE.
- SELE binds GLG1.
- CD34 binds SELL.
- NRXN1/NRXN3 activates NLGN2 group (NLGN2, NLGN4X, NLGN1, NLGN3).
- PTPRS binds SLITRK1 group (SLITRK1, SLITRK2, SLITRK4, SLITRK5, SLITRK6).
- PTPRD binds SLITRK3.
- NECTIN2/100917500 [NECTIN2] binds NECTIN3.
- The complex of ITGB2 + ITGAL activates CD226 and ICAM1/ICAM2.
- ICAM1/ICAM2 activates the complex of ITGB2 + ITGAL.
- ICAM1/ICAM2 binds the complex of ITGB2 + ITGAL.
- ICAM2 binds the complex of ITGB2 + ITGAL.
- CNTN1 activates NRCAM.
- NCAM1/NCAM2 activates NCAM1/NCAM2.
- CADM3 binds CADM3.
- PTPRM binds PTPRM.
- NFASC binds the complex of CNTNAP1 + CNTN1.
- CDH3 binds CDH3.
- PTPRC binds CD22.
- SPN binds SIGLEC1.
- ICAM1/ICAM2 binds the complex of ITGB2 + ITGAL.
- JAML binds CXADR.
- L1CAM activates L1CAM.
- CNTN2 binds CNTN2 and L1CAM.
- CNTN2 binds the complex of CNTNAP2 + CNTN2.
- CDH4 activates CDH4.
- CDH15 binds CDH15.

[Genes]
- SAHAI-01 (100913535): class I histocompatibility antigen, Gogo-OKO alpha chain-like precursor [K06751]
- ITGA8 (100913539): integrin alpha-8 [K06584]
- ALCAM (100913933): CD166 antigen isoform X3 [K06547]
- ITGB1 (100913968): integrin beta-1 isoform X1 [K05719]
- CLDN25 (100914548): putative claudin-25 [K06087]
- 100914556: claudin-16-like isoform X3 [K06087]
- NFASC (100914572): neurofascin isoform X1 [K06757]
- NECTIN1 (100914634): nectin-1 isoform X1 [K06081]
- NTNG2 (100914774): netrin-G2 isoform X2 [K16359]
- PTPRC (100914830): receptor-type tyrosine-protein phosphatase C isoform X7 [K06478; EC 3.1.3.48]
- VCAM1 (100916035): vascular cell adhesion protein 1 isoform X2 [K06527]
- NCAM1 (100916101): neural cell adhesion molecule 1 isoform X1 [K06491]
- JAM2 (100916278): junctional adhesion molecule B [K06735]
- CD8B (100916427): T-cell surface glycoprotein CD8 beta chain [K06459]
- SDC4 (100916600): syndecan-4 [K16338]
- IGSF11 (100916626): immunoglobulin superfamily member 11 isoform X1 [K06791]
- CD8A (100916690): T-cell surface glycoprotein CD8 alpha chain [K06458]
- 100917327: claudin-10 [K06087]
- CNTNAP1 (100917435): contactin-associated protein 1 [K07379]
- 100917500: nectin-2 [K06531]
- CLDN2 (100917543): claudin-2 [K06087]
- CLDN16 (100917588): claudin-16 isoform X1 [K06087]
- CLDN10 (100917763): claudin-10 isoform X1 [K06087]
- CLDN20 (100917778): claudin-20 [K06087]
- MPZ (100917864): LOW QUALITY PROTEIN: myelin protein P0 [K06770]
- NRXN1 (100917908): neurexin-1 isoform X1 [K07377]
- CD40LG (100918070): CD40 ligand [K03161]
- NTNG1 (100918482): netrin-G1 isoform X1 [K07522]
- 100918485: H-2 class II histocompatibility antigen, E-D beta chain isoform X2 [K06752]
- 100918744: H-2 class II histocompatibility antigen, E-S beta chain [K06752]
- NECTIN2 (100918796): nectin-2 [K06531]
- CD226 (100919045): CD226 antigen [K06567]
- CLDN23 (100919092): claudin-23 [K06087]
- NRXN3 (100919635): neurexin 3 isoform X1 [K07377]
- SAHAI-12 (100919863): HLA class I histocompatibility antigen, A-69 alpha chain-like [K06751]
- CDH3 (100919995): cadherin-3 [K06796]
- CDH1 (100920258): cadherin-1 [K05689]
- ITGB7 (100920489): integrin beta-7 [K06590]
- CTLA4 (100920550): cytotoxic T-lymphocyte protein 4 [K06538]
- CLDN12 (100920747): claudin-12 [K06087]
- SLITRK6 (100920802): SLIT and NTRK-like protein 6 [K25837]
- SELP (100920822): P-selectin [K06496]
- F11R (100920907): junctional adhesion molecule A [K06089]
- CD274 (100920966): programmed cell death 1 ligand 1 isoform X1 [K06745]
- L1CAM (100921023): neural cell adhesion molecule L1 isoform X1 [K06550]
- SELL (100921084): L-selectin [K06495]
- PDCD1LG2 (100921234): programmed cell death 1 ligand 2 isoform X2 [K06708]
- CD28 (100921336): T-cell-specific surface glycoprotein CD28 [K06470]
- SELE (100921346): E-selectin isoform X1 [K06494]
- OCLN (100921400): occludin [K06088]
- CD34 (100921429): hematopoietic progenitor cell antigen CD34 isoform X1 [K06474]
- CADM3 (100921525): cell adhesion molecule 3 [K06780]
- ITGAM (100921679): integrin alpha-M isoform X1 [K06461]
- NEO1 (100921722): neogenin isoform X1 [K06766]
- SDC3 (100921943): syndecan-3 [K16337]
- SLITRK5 (100922464): SLIT and NTRK-like protein 5 isoform X1 [K25836]
- 100922474: DLA class II histocompatibility antigen, DR-1 beta chain [K06752]
- SLITRK1 (100922986): SLIT and NTRK-like protein 1 [K25832]
- 100923003: HLA class II histocompatibility antigen, DR alpha chain [K06752]
- CD4 (100923185): T-cell surface glycoprotein CD4 precursor [K06454]
- CLDN24 (100923805): putative claudin-24 [K06087]
- ITGA4 (100923854): integrin alpha-4 isoform X1 [K06483]
- SLITRK4 (100924434): SLIT and NTRK-like protein 4 isoform X1 [K25835]
- PTPRS (100924457): LOW QUALITY PROTEIN: receptor-type tyrosine-protein phosphatase S [K06778; EC 3.1.3.48]
- MAG (100924560): myelin-associated glycoprotein [K06771]
- ITGA9 (100924632): integrin alpha-9 [K06585]
- CD22 (100924825): B-cell receptor CD22 [K06467]
- CDH5 (100924877): cadherin-5 [K06533]
- CLDN11 (100924917): claudin-11 [K06087]
- SLITRK2 (100924958): SLIT and NTRK-like protein 2 [K25833]
- 100925533: HLA class II histocompatibility antigen, DM beta chain [K06752]
- ITGB2 (100925715): integrin beta-2 [K06464]
- LRRC4C (100925729): leucine-rich repeat-containing protein 4C [K07523]
- 100925801: HLA class II histocompatibility antigen, DM alpha chain isoform X2 [K06752]
- JAML (100925862): junctional adhesion molecule-like [K28137]
- 100925944: occludin isoform X1 [K06088]
- CDH4 (100926092): cadherin-4 [K06797]
- 100926163: claudin-22 [K06087]
- 100926320: DLA class I histocompatibility antigen, A9/A9 alpha chain [K06751]
- CD86 (100926378): T-lymphocyte activation antigen CD86 [K05413]
- CXADR (100926565): coxsackievirus and adenovirus receptor [K06788]
- CLDN18 (100926734): claudin-18 [K06087]
- NLGN2 (100927089): neuroligin-2 isoform X1 [K07378]
- PTPRM (100927395): receptor-type tyrosine-protein phosphatase mu isoform X1 [K05693; EC 3.1.3.48]
- CNTNAP2 (100927438): contactin-associated protein-like 2 [K07380]
- CNTN1 (100927706): contactin-1 isoform X1 [K06759]
- 100927947: class I histocompatibility antigen, Gogo-OKO alpha chain [K06751]
- NLGN4X (100928708): neuroligin-4, X-linked isoform X1 [K07378]
- NLGN1 (100928807): neuroligin-1 isoform X1 [K07378]
- 100928906: class I histocompatibility antigen, Gogo-OKO alpha chain [K06751]
- ITGAV (100929053): integrin alpha-V [K06487]
- ITGA6 (100929219): integrin alpha-6 isoform X1 [K06485]
- CLDN6 (100929293): claudin-6 [K06087]
- NRCAM (100929342): neuronal cell adhesion molecule isoform X1 [K06756]
- CLDN7 (100929412): claudin-7 [K06087]
- SDC2 (100929545): syndecan-2 [K16336]
- CLDN9 (100929550): claudin-9 [K06087]
- LRRC4 (100929759): leucine-rich repeat-containing protein 4 [K16351]
- 100929908: ICOS ligand isoform X1 [K06710]
- CDH2 (100930057): cadherin-2 [K06736]
- NECTIN3 (100930424): nectin-3 [K06592]
- CNTN2 (100930880): contactin-2 [K06760]
- 100930980: rano class II histocompatibility antigen, A beta chain isoform X1 [K06752]
- 100931105: hereditary hemochromatosis protein-like isoform X1 [K06751]
- CD99 (100931572): CD99 antigen isoform X1 [K06520]
- PTPRD (100931645): receptor-type tyrosine-protein phosphatase delta isoform X1 [K06777; EC 3.1.3.48]
- CLDN14 (100931651): claudin-14 [K06087]
- NEGR1 (100931754): neuronal growth regulator 1 [K06775]
- ITGB8 (100931776): integrin beta-8 isoform X1 [K06591]
- SLITRK3 (100931842): SLIT and NTRK-like protein 3 [K25834]
- CD6 (100931877): T-cell differentiation antigen CD6 [K06456]
- ESAM (100932092): endothelial cell-selective adhesion molecule isoform X1 [K06787]
- CLDN17 (100932176): claudin-17 [K06087]
- CADM1 (100932180): cell adhesion molecule 1 isoform X1 [K06781]
- CD2 (100932375): T-cell surface antigen CD2 isoform X2 [K06449]
- ITGAL (100932849): integrin alpha-L isoform X1 [K05718]
- CLDN19 (100933398): claudin-19 [K06087]
- SELPLG (100933468): P-selectin glycoprotein ligand 1 [K06544]
- CLDN1 (100933653): claudin-1 [K06087]
- VTCN1 (100933667): V-set domain-containing T-cell activation inhibitor 1 [K06747]
- CD99L2 (100933777): CD99 antigen-like protein 2 [K06520]
- GLG1 (100933786): Golgi apparatus protein 1 [K06816]
- ICAM1 (100933797): intercellular adhesion molecule 1 [K06490]
- JAM3 (100934598): junctional adhesion molecule C isoform X1 [K06785]
- CDH15 (100935096): LOW QUALITY PROTEIN: cadherin-15 [K06809]
- ICAM2 (100935139): intercellular adhesion molecule 2 [K06523]
- CD40 (100935349): tumor necrosis factor receptor superfamily member 5 [K03160]
- 105749122: major histocompatibility complex class I-related gene protein-like [K06751]
- 105749124: zinc-alpha-2-glycoprotein [K06751]
- 105749194: zinc-alpha-2-glycoprotein [K06751]
- 105749195: major histocompatibility complex class I-related gene protein-like [K06751]
- 105749196: class I histocompatibility antigen, F10 alpha chain [K06751]
- 105749197: LOW QUALITY PROTEIN: zinc-alpha-2-glycoprotein-like [K06751]
- SIGLEC1 (105749242): LOW QUALITY PROTEIN: sialoadhesin [K06548]
- SPN (105749503): leukosialin [K06477]
- CD80 (105749825): T-lymphocyte activation antigen CD80 [K05412]
- CLDN34 (105749987): claudin-34 [K06087]
- XG (105749991): glycoprotein Xg isoform X1 [K06520]
- ICOS (105750039): inducible T-cell costimulator [K06713]
- PDCD1 (105750068): programmed cell death protein 1 [K06744]
- CD276 (105750327): CD276 antigen isoform X1 [K06746]
- CD58 (105750522): lymphocyte function-associated antigen 3 isoform X1 [K06492]
- 105750614: class I histocompatibility antigen, Gogo-OKO alpha chain isoform X1 [K06751]
- CLDN15 (105750643): claudin-15 [K06087]
- NLGN3 (105751090): neuroligin-3 [K07378]
- CLDN5 (116420868): claudin-5 [K06087]
- NCAM2 (116422336): neural cell adhesion molecule 2 [K06491]
- CLDN4 (116423477): claudin-4 [K06087]
- CLDN3 (116423479): claudin-3 [K06087]

This pathway is Cell adhesion molecules - Sarcophilus harrisii (Tasmanian devil).
KEGG pathway shr04514
Class: Environmental Information Processing > Signaling molecules and interaction

Cell adhesion molecules (CAMs) are (glyco)proteins expressed on the cell surface and play a critical role in a wide array of biologic processes that include hemostasis, the immune response, inflammation, embryogenesis, and development of neuronal tissue. There are four main groups: the integrin family, the immunoglobulin superfamily, selectins, and cadherins. Membrane proteins that mediate immune cell–cell interactions fall into different categories, namely those involved in antigen recognition, costimulation and cellular adhesion. Furthermore cell-cell adhesions are important for brain morphology and highly coordinated brain functions such as memory and learning. During early development of the nervous system, neurons elongate their axons towards their targets and establish and maintain synapses through formation of cell-cell adhesions. Cell-cell adhesions also underpin axon-axon contacts and link neurons with supporting schwann cells and oligodendrocytes.

[Related pathways]
- Adherens junction; Tight junction; Complement and coagulation cascades; T cell receptor signaling pathway; Leukocyte transendothelial migration
